Organism: Carica papaya
Source: MapMan bin assignment (PLAZA 5.0)

Genes assigned to this bin (1):
- Cpa.g.sc18.79

MapMan bin: Protein translocation > nucleus > nucleocytoplasmic transport > cargo receptor activities > export karyopherin (XPO2)
Identifier: 23.5.1.2.10
Parent bin: Protein translocation > nucleus > nucleocytoplasmic transport > cargo receptor activities
